Riboflavin biosynthesis in Gemmobacter lutimaris

Class: Cofactor biosynthesis. Proteins placed by automatic annotation (unreviewed entries).

Sub-pathway: 2-hydroxy-3-oxobutyl phosphate from D-ribulose 5-phosphate
Step 1 of 1: 3,4-dihydroxy-2-butanone-4-phosphate synthase (EC 4.1.99.12). Genes: ribB (D2N39_12240, A0A398BL78)
  D-ribulose 5-phosphate = (2S)-2-hydroxy-3-oxobutyl phosphate + formate + H(+) [RHEA:18457]

Sub-pathway: 5-amino-6-(D-ribitylamino)uracil from GTP
Step 1 of 4: GTP cyclohydrolase II (EC 3.5.4.25). Genes: ribA (D2N39_06800, A0A398BP95)
  GTP + 4 H2O = 2,5-diamino-6-hydroxy-4-(5-phosphoribosylamino)-pyrimidine + formate + 2 phosphate + 3 H(+) [RHEA:23704]
Step 2 of 4: diaminohydroxyphosphoribosylaminopyrimidine deaminase (EC 3.5.4.26); 5-amino-6-(5-phosphoribosylamino)uracil reductase (EC 1.1.1.193). Genes: ribD (D2N39_03115, A0A398BW70)
  2,5-diamino-6-hydroxy-4-(5-phosphoribosylamino)-pyrimidine + H2O + H(+) = 5-amino-6-(5-phospho-D-ribosylamino)uracil + NH4(+) [RHEA:21868]
  5-amino-6-(5-phospho-D-ribitylamino)uracil + NADP(+) = 5-amino-6-(5-phospho-D-ribosylamino)uracil + NADPH + H(+) [RHEA:17845]

Sub-pathway: riboflavin from 2-hydroxy-3-oxobutyl phosphate and 5-amino-6-(D-ribitylamino)uracil
Step 1 of 2: 6,7-dimethyl-8-ribityllumazine synthase (EC 2.5.1.78). Genes: ribH (D2N39_16100, A0A398BMK2), ribH (D2N39_12245, A0A398BUC3)
  (2S)-2-hydroxy-3-oxobutyl phosphate + 5-amino-6-(D-ribitylamino)uracil = 6,7-dimethyl-8-(1-D-ribityl)lumazine + phosphate + 2 H2O + H(+) [RHEA:26152]
